Pathway: RNA degradation - Sphingopyxis fribergensis
KEGG pathway sphk03018
Organism: Sphingopyxis fribergensis (Prokaryotes > Bacteria > Alphaproteobacteria > Sphingopyxis)
Projected from a reference pathway through KEGG orthologs, so not all of it need apply to this organism.
Class: Genetic Information Processing > Folding, sorting and degradation

Genes
  rppH (SKP52_10385): RNA pyrophosphohydrolase [K08311; EC 3.6.1.-]
  SKP52_23615: ribonuclease [K08300; EC 3.1.26.12]
  eno2 (SKP52_07185): Enolase [K01689; EC 4.2.1.11]
  eno1 (SKP52_06060): Enolase [K01689; EC 4.2.1.11]
  pnp (SKP52_17545): Polyribonucleotide nucleotidyltransferase [K00962; EC 2.7.7.8]
  rhlE (SKP52_15280): ATP-dependent RNA helicase RhlE [K11927; EC 5.6.2.7]
  SKP52_08870: ribonuclease R [K12573; EC 3.1.13.1]
  SKP52_16380: DEAD/DEAH box helicase [K05592; EC 5.6.2.7]
  recQ (SKP52_18915): ATP-dependent DNA helicase RecQ [K03654; EC 5.6.2.4]
  rho (SKP52_20780): Transcription termination factor Rho [K03628]
  SKP52_08560: beta-lactamase-like protein [K12574; EC 3.1.-.-]
  dnaK (SKP52_18455): Chaperone protein DnaK [K04043]
  groL1 (SKP52_03735): 60 kDa chaperonin 1 [K04077; EC 5.6.1.7]
  hfq (SKP52_08705): RNA-binding protein Hfq [K03666]
  ppk (SKP52_12600): Polyphosphate kinase [K00937; EC 2.7.4.1]
  SKP52_17270: polynucleotide adenylyltransferase [K00970; EC 2.7.7.19]
